N(7)-methylguanine-tRNA biosynthesis in Dinoroseobacter shibae DFL 12 = DSM 16493

Class: tRNA modification. Proteins placed by automatic annotation (unreviewed entries).

Member: tRNA (guanine(46)-N(7))-methyltransferase (EC 2.1.1.33). Genes: trmB (Dshi_1021, A8LSE9)
  guanosine(46) in tRNA + S-adenosyl-L-methionine = N(7)-methylguanosine(46) in tRNA + S-adenosyl-L-homocysteine [RHEA:42708]
